Organism: Marivibrio halodurans. Proteins placed by automatic annotation (unreviewed entries).

Sub-pathway: acetyl-CoA from acetate
Step 1 of 2: acetate kinase (EC 2.7.2.1). Genes: ackA (KAJ83_07150, A0A8J7S4U8)
  acetate + ATP = acetyl phosphate + ADP [RHEA:11352]

Pathway: acetyl-CoA biosynthesis (metabolic intermediate biosynthesis) in Marivibrio halodurans.
